L-homocysteine biosynthesis in Novipirellula artificiosorum

Class: Amino-acid biosynthesis. Proteins placed by automatic annotation (unreviewed entries).

Sub-pathway: L-homocysteine from S-adenosyl-L-homocysteine
Step 1 of 1: adenosylhomocysteinase (EC 3.13.2.1). Genes: ahcY (Poly41_15610, A0A5C6E075)
  S-adenosyl-L-homocysteine + H2O = L-homocysteine + adenosine [RHEA:21708]
